Riboflavin metabolism - Plasmodium berghei
KEGG pathway pbe00740
Organism: Plasmodium berghei (Eukaryotes > Protists > Alveolates > Apicomplexans)
Derived from the reference map by orthology, which does not show that the pathway is active here.
Class: Metabolism > Metabolism of cofactors and vitamins

Reactions
- FMN => FAD. ATP + FMN <=> Diphosphate + FAD (R00161, EC 2.7.7.2). Catalysed by FAD synthetase: PBANKA_1213400 (55150984).
- FMN => Riboflavin. FMN + H2O <=> Riboflavin + Orthophosphate (R00548, EC 3.1.3.2). Catalysed by tartrate-resistant acid phosphatase type 5: PBANKA_0819000 (55149261).
